Archaeal ribosomal proteins in Acholeplasma laidlawii PG-8A

Genome GCF_000018785.1 (Mycoplasmota); 1 of 33 orthologous groups present.

- Rpl7Ae, Ribosomal protein L7Ae (RNA K-turn-binding protein) (COG1358): ACL_RS01595 (WP_012242272.1, 92 aa)
Not found in this genome: RPP1A (COG2058), RPL13 (COG4352), RPL14A (COG2163), RPL15A (COG1632), RPL18A (COG1727), RPL19A (COG2147), RPL20A (COG2157), RPL21A (COG2139), RPL24A (COG2075), RPL30E (COG1911), RPL31A (COG2097), Rpl32e (COG1717), RPL34A (COG2174), Rpl35A (COG2451), RPL43A (COG1997), RPL37A (COG2126), RPL39 (COG2167), RPL40A (COG1552), RPL42A (COG1631), RPS3A (COG1890), RPS4A (COG1471), RPS6A (COG2125), RPS8A (COG2007), RPS17A (COG1383), RPS19A (COG2238), RPS24A (COG2004), RPS25 (COG4901), RPS26B (COG4830), RPS27ae (COG1998), RPS27A (COG2051), RPS28A (COG2053), RPS30 (COG4919)
